Organism: Cucumis sativus
Source: MapMan bin assignment (MapMan store resource 536)

Genes assigned to this bin (13):
csav3_6g046770 csav3_3g045510 csav3_5g032200 csav3_3g041740 csav3_5g008640 csav3_5g039280 csav3_2g029110 csav3_5g008650 csav3_4g027270 csav3_1g011310 csav3_2g029130 csav3_2g029120 csav3_5g008560

MapMan bin: Redox homeostasis > thiol-based redox regulation > thioredoxin activities > H-type thioredoxin
Identifier: 10.4.3.2
Parent bin: Redox homeostasis > thiol-based redox regulation > thioredoxin activities
